Organism: Pyrrhoderma noxium. Proteins placed by automatic annotation (unreviewed entries).

Other members. Genes: PNOK_0640400 (A0A286UED9), PNOK_0246200 (A0A286USR7)

Pathway: selenocysteinyl-tRNA(Sec) biosynthesis (aminoacyl-trna biosynthesis) in Pyrrhoderma noxium.
